# Aminoacyl-tRNA biosynthesis - Pseudorca crassidens (false killer whale)
KEGG pathway pcrs00970
Organism: Pseudorca crassidens (false killer whale)
Derived from the reference map by orthology, which does not show that the pathway is active here.
Only part of this genome's gene assignments is listed here.
Class: Genetic Information Processing > Translation

Reactions
- L-Asparagine => L-Asparaginyl-tRNA(Asn). ATP + L-Asparagine + tRNA(Asn) <=> AMP + Diphosphate + L-Asparaginyl-tRNA(Asn) (R03648, EC 6.1.1.22). Catalysed by asparaginyl-tRNA synthetase: NARS1 (137203259), NARS2 (137230670).
- L-Asparaginyl-tRNA(Asn) => L-Aspartyl-tRNA(Asn). L-Asparaginyl-tRNA(Asn) + L-Glutamate + Orthophosphate + ADP <=> L-Aspartyl-tRNA(Asn) + L-Glutamine + ATP + H2O (R04212, EC 6.3.5.6). Catalysed by aspartyl-tRNA(Asn)/glutamyl-tRNA(Gln) amidotransferase subunit B: GATB (137223931).
- L-Glutamine => Glutaminyl-tRNA. ATP + L-Glutamine + tRNA(Gln) <=> AMP + Diphosphate + Glutaminyl-tRNA (R03652, EC 6.1.1.18). Catalysed by glutaminyl-tRNA synthetase: QARS1 (137232419).
- Glutaminyl-tRNA => L-Glutamyl-tRNA(Gln). Glutaminyl-tRNA + L-Glutamate + Orthophosphate + ADP <=> L-Glutamyl-tRNA(Gln) + L-Glutamine + ATP + H2O (R03905, EC 6.3.5.7). Catalysed by aspartyl-tRNA(Asn)/glutamyl-tRNA(Gln) amidotransferase subunit B: GATB.
- Glycine => Glycyl-tRNA(Gly). ATP + Glycine + tRNA(Gly) <=> AMP + Diphosphate + Glycyl-tRNA(Gly) (R03654, EC 6.1.1.14). Catalysed by glycyl-tRNA synthetase: GARS1 (137229155).
- L-Proline => L-Prolyl-tRNA(Pro). ATP + L-Proline + tRNA(Pro) <=> AMP + Diphosphate + L-Prolyl-tRNA(Pro) (R03661, EC 6.1.1.15). Catalysed by prolyl-tRNA synthetase: PARS2 (137218770); bifunctional glutamyl/prolyl-tRNA synthetase: EPRS1 (137220105).
- L-Glutamate => L-Glutamyl-tRNA(Glu). tRNA(Glu) + L-Glutamate + ATP <=> L-Glutamyl-tRNA(Glu) + Diphosphate + AMP (R05578, EC 6.1.1.17). Catalysed by glutamyl-tRNA synthetase: EARS2 (137207034); bifunctional glutamyl/prolyl-tRNA synthetase: EPRS1.
- O-Phosphoseryl-tRNA(Sec) => L-Selenocysteinyl-tRNA(Sec). O-Phosphoseryl-tRNA(Sec) + Selenophosphoric acid + H2O <=> L-Selenocysteinyl-tRNA(Sec) + 2 Orthophosphate (R08224, EC 2.9.1.2). Catalysed by O-phospho-L-seryl-tRNASec:L-selenocysteinyl-tRNA synthase: SEPSECS (137223607).

Other genes on the map
- TRNAY-GUA (137208592): tRNA-Tyr [K14236]
- TRNAY-GUA (137208596): tRNA-Tyr [K14236]
- TRNAY-GUA (137210834): tRNA-Tyr [K14236]
- TRNAY-GUA (137233334): tRNA-Tyr [K14236]
- TRNAY-GUA (137233345): tRNA-Tyr [K14236]
